Carbohydrate-active enzymes of one genome, by CAZy family (locus or protein name [GenBank protein]).
Glycoside Hydrolases (GH) in 6 proteins; GlycosylTransferases (GT) in 37 proteins; Carbohydrate Esterases (CE) in 1 proteins; Carbohydrate-Binding Modules (CBM) in 2 proteins

GH13
  P9515_10441 [ABM72251.1]
GH57
  P9515_11551 [ABM72362.1]
GH77
  P9515_11711 [ABM72378.1]
GH100
  P9515_03591 [ABM71568.1]
GT2
  P9515_03911 [ABM71600.1]
  P9515_04191 [ABM71628.1]
  P9515_06271 [ABM71836.1]
  P9515_07281 [ABM71937.1]
  P9515_07631 [ABM71972.1]
  P9515_08321 [ABM72039.1]
  P9515_13831 [ABM72590.1]
  P9515_13891 [ABM72596.1]
  P9515_14031 [ABM72610.1]
  P9515_16771 [ABM72884.1]
  P9515_17011 [ABM72908.1]
  P9515_18491 [ABM73056.1]
GT4
  P9515_04591 [ABM71668.1]
  P9515_13501 [ABM72557.1]
  P9515_13771 [ABM72584.1]
  P9515_13791 [ABM72586.1]
  P9515_13801 [ABM72587.1]
  P9515_13811 [ABM72588.1]
  P9515_13821 [ABM72589.1]
  P9515_13881 [ABM72595.1]
  P9515_14171 [ABM72624.1]
  P9515_14181 [ABM72625.1]
  P9515_18561 [ABM73063.1]
  P9515_19021 [ABM73109.1]
GT5
  P9515_06741 [ABM71883.1]
GT11
  P9515_03901 [ABM71599.1]
GT19
  P9515_14951 [ABM72702.1]
GT28
  P9515_02261 [ABM71435.1]
GT35
  P9515_17881 [ABM72995.1]
GT51
  P9515_04891 [ABM71698.1]
GT81
  P9515_10451 [ABM72252.1]
GT83
  P9515_13491 [ABM72556.1]
GT119
  P9515_17671 [ABM72974.1]
  P9515_16371 [ABM72844.1]
GTnc
  P9515_00681 [ABM71277.1]
  P9515_13751 [ABM72582.1]
  P9515_13921 [ABM72599.1]
CE11
  P9515_14981 [ABM72705.1]
CBM48+GH13
  P9515_06491 [ABM71858.1]
  P9515_14831 [ABM72690.1]

Name of this entry: Prochlorococcus marinus str. MIT 9515.